Succinyl-CoA degradation in Polytolypa hystricis UAMH7299

Class: Ketone metabolism. Proteins placed by automatic annotation (unreviewed entries).

Sub-pathway: acetoacetyl-CoA from succinyl-CoA
Step 1 of 1: 3-oxoacid CoA-transferase (EC 2.8.3.5). Genes: AJ80_09771 (A0A2B7WJZ9)
  a 3-oxo acid + succinyl-CoA = a 3-oxoacyl-CoA + succinate [RHEA:24564]
